3,4-dihydroxybenzoate biosynthesis in Kineococcus radiotolerans SRS30216 = ATCC BAA-149

Class: Aromatic compound metabolism. Proteins placed by automatic annotation (unreviewed entries).

Sub-pathway: 3,4-dihydroxybenzoate from 3-dehydroquinate
Step 2 of 2: 3-dehydroshikimate dehydratase (EC 4.2.1.118). Genes: Krad_1477 (A6W826)
  3-dehydroshikimate = 3,4-dihydroxybenzoate + H2O [RHEA:24848]
